Protein modification > phosphorylation > protein aspartate phosphatase superfamily > FCP phosphatase families > subcluster H/CPL3-4 phosphatase
Dioscorea dumetorum, MapMan bin assignment (PLAZA 5.0)

Identifier: 18.4.26.1.6
Parent bin: Protein modification > phosphorylation > protein aspartate phosphatase superfamily > FCP phosphatase families

Genes assigned to this bin (4):
DDU473G0157 DDU075G0009 DDU049G0040 DDU077G0016
